FAD biosynthesis in Dermatophilus congolensis

Class: Cofactor biosynthesis. Proteins placed by automatic annotation (unreviewed entries).

Sub-pathway: FAD from FMN
Step 1 of 1: FAD synthase (EC 2.7.7.2); riboflavin kinase (EC 2.7.1.26). Genes: ribF (SAMEA4475696_01137, A0A239VG28)
  FMN + ATP + H(+) = FAD + diphosphate [RHEA:17237]
  riboflavin + ATP = FMN + ADP + H(+) [RHEA:14357]
